Organism: Lotus japonicus
Source: MapMan bin assignment (PLAZA 5.0)

Genes assigned to this bin (6):
Lj1g0003155, Lj1g0027450, Lj4g0001311, Lj5g0020212, Lj6g0002282, LjContig00141g0012605

MapMan bin: Coenzyme metabolism > S-adenosyl methionine (SAM) cycle > S-adenosyl methionine synthetase
Identifier: 7.3.1
Parent bin: Coenzyme metabolism > S-adenosyl methionine (SAM) cycle
